Organism: Fragaria vesca
Source: MapMan bin assignment (PLAZA 5.0)

Pseudouridine synthase component Nap57/CBF5 (1):
FvH4_5g20900

Core component Gar1 (1):
FvH4_1g30320

Core component Nop10 (1):
FvH4_2g21220

Non-core component Nhp2/Naf1 (1):
FvH4_6g44910

MapMan bin: Protein biosynthesis > ribosome biogenesis > rRNA biosynthesis > post-transcriptional rRNA modification > pseudouridylation > H/ACA small nucleolar ribonucleoprotein (snoRNP) rRNA pseudouridylation complex
Identifier: 17.1.1.2.2.1
Parent bin: Protein biosynthesis > ribosome biogenesis > rRNA biosynthesis > post-transcriptional rRNA modification > pseudouridylation
Child terms with annotated genes: Protein biosynthesis > ribosome biogenesis > rRNA biosynthesis > post-transcriptional rRNA modification > pseudouridylation > H/ACA small nucleolar ribonucleoprotein (snoRNP) rRNA pseudouridylation complex > pseudouridine synthase component Nap57/CBF5 (1); Protein biosynthesis > ribosome biogenesis > rRNA biosynthesis > post-transcriptional rRNA modification > pseudouridylation > H/ACA small nucleolar ribonucleoprotein (snoRNP) rRNA pseudouridylation complex > core component Gar1 (1); Protein biosynthesis > ribosome biogenesis > rRNA biosynthesis > post-transcriptional rRNA modification > pseudouridylation > H/ACA small nucleolar ribonucleoprotein (snoRNP) rRNA pseudouridylation complex > core component Nop10 (1); Protein biosynthesis > ribosome biogenesis > rRNA biosynthesis > post-transcriptional rRNA modification > pseudouridylation > H/ACA small nucleolar ribonucleoprotein (snoRNP) rRNA pseudouridylation complex > non-core component Nhp2/Naf1 (1)
